GDP-L-fucose biosynthesis via de novo pathway in Clostridium porci

Class: Nucleotide-sugar biosynthesis. Proteins placed by automatic annotation (unreviewed entries).

Sub-pathway: GDP-L-fucose from GDP-alpha-D-mannose
Step 2 of 2: GDP-L-fucose synthase (EC 1.1.1.271). Genes: fcl (FYJ39_09470, A0A7X2NKY7), fcl (FYJ39_09465, A0A7X2NM04)
  GDP-beta-L-fucose + NADP(+) = GDP-4-dehydro-alpha-D-rhamnose + NADPH + H(+) [RHEA:18885]
